A KEGG organism pathway
Organism: Drosophila navojoa (Eukaryotes > Animals > Insects > Diptera)
Projected from a reference pathway through KEGG orthologs, so not all of it need apply to this organism.

## Interactions and regulation (reference wiring, genes placed by orthology)
- ds indirectly activates the complex of kibra + Mer.
- ft indirectly activates the complex of kibra + Mer.
- dco indirectly activates the complex of kibra + Mer.
- kibra indirectly activates the complex of sav + hpo.
- Rassf inhibits hpo.
- hpo activates wts and mats by phosphorylation.
- wts inhibits yki by phosphorylation.
- jub inhibits sav and wts.
- yki binds sd.
- ds indirectly activates the complex of kibra + Mer + ex.
- ft indirectly activates the complex of kibra + Mer + ex.
- dco indirectly activates the complex of kibra + Mer + ex.
- kibra indirectly activates the complex of sav + hpo.
- wts inhibits yki.
- Pak3/Pak indirectly activates sd.

## Genes
- ds (108649476): protein dachsous [K16507]
- ft (108649835): cadherin-related tumor suppressor [K16669]
- dco (108659731): discs overgrown protein kinase [K08960; EC 2.7.11.1]
- Mer (115564289): moesin/ezrin/radixin homolog 2 isoform X1 [K16684]
- kibra (108659719): protein kibra isoform X1 [K16685]
- hpo (108654662): serine/threonine-protein kinase hippo [K04412]
- sav (108651585): scaffold protein salvador [K16686]
- wts (108659767): serine/threonine-protein kinase Warts [K08791; EC 2.7.11.1]
- mats (108659056): MOB kinase activator-like 1 isoform X1 [K06685]
- jub (108656939): LIM domain-containing protein jub isoform X2 [K16682]
- yki (108652967): transcriptional coactivator yorkie [K16687]
- sd (108657811): protein scalloped [K09448]
- ex (108658518): protein expanded [K16683]
- Rassf (108660012): uncharacterized protein LOC108660012 [K09851]
- Pak3 (108653057): serine/threonine-protein kinase PAK 2 [K04409; EC 2.7.11.1]
- Pak (108658221): serine/threonine-protein kinase PAK 1 [K04409; EC 2.7.11.1]

The pathway described above: Hippo signaling pathway - multiple species - Drosophila navojoa
KEGG pathway dnv04392
Class: Environmental Information Processing > Signal transduction

Hippo signaling pathways control diverse aspects of cell proliferation, survival, and morphogenesis in eukaryotes. The core organization of these networks is conserved over a billion years of evolution, with related forms described in animals and fungi. In Drosophila and mammals, Hippo/MST co-operate with Mats/Mob1 and Salvador/WW45 to activate Warts/LATS, which negatively regulates Yorkie/YAP. Yorkie/YAP interact with Scalloped/TEAD to promote gene transcriptions and control organ size through the balance between cell proliferation and apoptosis. In C. elegans, WTS-1 YAP-1 EGL-44 axis is conserved and regulates thermotolerance and healthy lifespan. In S. cerevisiae, the LATS-related Dbf2 or Dbf20 kinase in complex with Mob1 controls mitotic exit and cytokinesis, and the Hippo/MST family of kinases, STE-20, modulates Tec1, the putative yeast TEAD ortholog.
